# Phytohormone action > brassinosteroid > perception and signal transduction > receptor complex > signalling protein kinase (BSK)

Organism: Manihot esculenta
Source: MapMan bin assignment (MapMan store resource 540)

Genes assigned to this bin (10):
- LOC110609329 (serine/threonine-protein kinase BSK7)
- LOC110606580 (serine/threonine-protein kinase BSK1)
- LOC110617899 (serine/threonine-protein kinase BSK5)
- LOC110627598 (serine/threonine-protein kinase BSK7)
- LOC110626542 (serine/threonine-protein kinase BSK1)
- LOC110615635 (serine/threonine-protein kinase BSK2)
- LOC110615594 (serine/threonine-protein kinase BSK3)
- LOC110615696 (serine/threonine-protein kinase BSK1)
- LOC110623420 (serine/threonine-protein kinase BSK6)
- LOC110609307 (serine/threonine-protein kinase BSK5)

Identifier: 11.3.2.1.4
Parent bin: Phytohormone action > brassinosteroid > perception and signal transduction > receptor complex
